A KEGG organism pathway
Organism: Pseudonocardia autotrophica (Prokaryotes > Bacteria > Actinomycetota > Pseudonocardia)
The steps and any description are KEGG's general ones. This genome's genes are matched to them by orthology.

[Reaction sequence 1]
(1) Pyruvate + Thiamin diphosphate => 2-(alpha-Hydroxyethyl)thiamine diphosphate. Pyruvate + Thiamin diphosphate <=> 2-(alpha-Hydroxyethyl)thiamine diphosphate + CO2 (R00014, EC 1.2.4.1). Catalysed by pyruvate dehydrogenase E1 component: aceE_1 (Pdca_20660), aceE_2 (Pdca_23220).
(2) 2-(alpha-Hydroxyethyl)thiamine diphosphate + Enzyme N6-(lipoyl)lysine <=> [Dihydrolipoyllysine-residue acetyltransferase] S-acetyldihydrolipoyllysine + Thiamin diphosphate (R03270, EC 1.2.4.1). Catalysed by pyruvate dehydrogenase E1 component: aceE_1, aceE_2.
(3) [Dihydrolipoyllysine-residue acetyltransferase] S-acetyldihydrolipoyllysine => Acetyl-CoA + Enzyme N6-(dihydrolipoyl)lysine. Acetyl-CoA + Enzyme N6-(dihydrolipoyl)lysine <=> CoA + [Dihydrolipoyllysine-residue acetyltransferase] S-acetyldihydrolipoyllysine (R02569, EC 2.3.1.12). Catalysed by pyruvate dehydrogenase E2 component (dihydrolipoyllysine-residue acetyltransferase): Pdca_24600.
* Alternative to steps 1-3: Pyruvate => Acetyl-CoA. Pyruvate + CoA + NAD+ <=> Acetyl-CoA + CO2 + NADH + H+ (R00209, EC 1.2.1.104). Catalysed by pyruvate dehydrogenase E1 component: aceE_1, aceE_2; dihydrolipoyl dehydrogenase: pdhD_1 (Pdca_24610), lpdA (Pdca_33500); pyruvate dehydrogenase E2 component (dihydrolipoyllysine-residue acetyltransferase): Pdca_24600.
(4) Enzyme N6-(dihydrolipoyl)lysine <=> Enzyme N6-(lipoyl)lysine. Enzyme N6-(dihydrolipoyl)lysine + NAD+ <=> Enzyme N6-(lipoyl)lysine + NADH + H+ (R07618, EC 1.8.1.4). Catalysed by dihydrolipoyl dehydrogenase: pdhD_1, lpdA.

[Reaction sequence 2]
(1) Octanoyl-[acp] => [Lipoyl-carrier protein E2]-N6-octanoyl-L-lysine. Octanoyl-[acp] + Lipoyl-carrier protein E2 <=> [Lipoyl-carrier protein E2]-N6-octanoyl-L-lysine + Acyl-carrier protein (R12427, EC 2.3.1.181). Catalysed by lipoyl(octanoyl) transferase: lipB (Pdca_24570).
(2) [Lipoyl-carrier protein E2]-N6-octanoyl-L-lysine => Enzyme N6-(dihydrolipoyl)lysine. [Lipoyl-carrier protein E2]-N6-octanoyl-L-lysine + [Fe-S] cluster scaffold protein carrying a [4Fe-4S]2+ cluster + 2 S-Adenosyl-L-methionine + 2 Reduced [2Fe-2S] ferredoxin + 8 H+ <=> Enzyme N6-(dihydrolipoyl)lysine + [Fe-S] cluster scaffold protein + 2 Hydrogen sulfide + 4 Fe2+ + 2 L-Methionine + 2 5'-Deoxyadenosine + 2 Oxidized [2Fe-2S] ferredoxin (R12423, EC 2.8.1.8). Catalysed by lipoyl synthase: lipA (Pdca_24530).
(3) From the substrate of step 1: Octanoyl-[acp] => [Glycine cleavage system H]-N6-octanoyl-L-lysine. Octanoyl-[acp] + Glycine cleavage system H <=> [Glycine cleavage system H]-N6-octanoyl-L-lysine + Acyl-carrier protein (R12428, EC 2.3.1.181). Catalysed by lipoyl(octanoyl) transferase: lipB.
(4) [Glycine cleavage system H]-N6-octanoyl-L-lysine => Dihydrolipoylprotein. [Glycine cleavage system H]-N6-octanoyl-L-lysine + [Fe-S] cluster scaffold protein carrying a [4Fe-4S]2+ cluster + 2 S-Adenosyl-L-methionine + 2 Reduced [2Fe-2S] ferredoxin + 8 H+ <=> Dihydrolipoylprotein + [Fe-S] cluster scaffold protein + 2 Hydrogen sulfide + 4 Fe2+ + 2 L-Methionine + 2 5'-Deoxyadenosine + 2 Oxidized [2Fe-2S] ferredoxin (R12424, EC 2.8.1.8). Catalysed by lipoyl synthase: lipA.

[Reaction sequence 3]
(1) Glycine + Lipoylprotein <=> [Protein]-S8-aminomethyldihydrolipoyllysine + CO2 (R03425, EC 1.4.4.2). Catalysed by glycine cleavage system P protein (glycine dehydrogenase): gcvP (Pdca_34850).
(2) [Protein]-S8-aminomethyldihydrolipoyllysine + Tetrahydrofolate <=> Dihydrolipoylprotein + 5,10-Methylenetetrahydrofolate + Ammonia (R04125, EC 2.1.2.10). Catalysed by glycine cleavage system T protein (aminomethyltransferase): gcvT_1 (Pdca_24670).
(3) Dihydrolipoylprotein <=> Lipoylprotein. Dihydrolipoylprotein + NAD+ <=> Lipoylprotein + NADH + H+ (R03815, EC 1.8.1.4). Catalysed by dihydrolipoyl dehydrogenase: pdhD_1, lpdA.
(4) From the substrate of step 2: Glycine + Tetrahydrofolate => Ammonia + 5,10-Methylenetetrahydrofolate. Glycine + Tetrahydrofolate + NAD+ <=> 5,10-Methylenetetrahydrofolate + Ammonia + CO2 + NADH + H+ (R01221, EC 1.4.1.27). Catalysed by glycine cleavage system P protein (glycine dehydrogenase): gcvP; dihydrolipoyl dehydrogenase: pdhD_1, lpdA; glycine cleavage system T protein (aminomethyltransferase): gcvT_1; glycine cleavage system H protein: gcvH_1 (Pdca_34900), gcvH_2 (Pdca_63200).

[Further reactions]
* Links Enzyme N6-(dihydrolipoyl)lysine + 2-Methylpropanoyl-CoA and [Dihydrolipoyllysine-residue (2-methylpropanoyl)transferase] S-(2-methylpropanoyl)dihydrolipoyllysine. 2-Methylpropanoyl-CoA + Enzyme N6-(dihydrolipoyl)lysine <=> CoA + [Dihydrolipoyllysine-residue (2-methylpropanoyl)transferase] S-(2-methylpropanoyl)dihydrolipoyllysine (R02662, EC 2.3.1.168). Catalysed by 2-oxoisovalerate dehydrogenase E2 component (dihydrolipoyl transacylase): Pdca_36120, Pdca_67430.
* Links Enzyme N6-(dihydrolipoyl)lysine + (S)-2-Methylbutanoyl-CoA and [Dihydrolipoyllysine-residue (2-methylpropanoyl)transferase] S-(2-methylbutanoyl)dihydrolipoyllysine. (S)-2-Methylbutanoyl-CoA + Enzyme N6-(dihydrolipoyl)lysine <=> CoA + [Dihydrolipoyllysine-residue (2-methylpropanoyl)transferase] S-(2-methylbutanoyl)dihydrolipoyllysine (R03174, EC 2.3.1.168). Catalysed by 2-oxoisovalerate dehydrogenase E2 component (dihydrolipoyl transacylase): Pdca_36120, Pdca_67430.
* Links Enzyme N6-(dihydrolipoyl)lysine + 3-Methylbutanoyl-CoA and [Dihydrolipoyllysine-residue (2-methylpropanoyl)transferase] S-(3-methylbutanoyl)dihydrolipoyllysine. 3-Methylbutanoyl-CoA + Enzyme N6-(dihydrolipoyl)lysine <=> CoA + [Dihydrolipoyllysine-residue (2-methylpropanoyl)transferase] S-(3-methylbutanoyl)dihydrolipoyllysine (R04097, EC 2.3.1.168). Catalysed by 2-oxoisovalerate dehydrogenase E2 component (dihydrolipoyl transacylase): Pdca_36120, Pdca_67430.
* 2-Oxoglutarate + Thiamin diphosphate => 3-Carboxy-1-hydroxypropyl-ThPP. 2-Oxoglutarate + Thiamin diphosphate <=> 3-Carboxy-1-hydroxypropyl-ThPP + CO2 (R00621, EC 1.2.4.2). Catalysed by multifunctional 2-oxoglutarate metabolism enzyme: kgd (Pdca_55800).
* 3-Carboxy-1-hydroxypropyl-ThPP + Enzyme N6-(lipoyl)lysine <=> [Dihydrolipoyllysine-residue succinyltransferase] S-succinyldihydrolipoyllysine + Thiamin diphosphate (R03316, EC 1.2.4.2). Catalysed by multifunctional 2-oxoglutarate metabolism enzyme: kgd.
* Links Thiamin diphosphate + 3-Methyl-2-oxobutanoic acid and 2-Methyl-1-hydroxypropyl-ThPP. 3-Methyl-2-oxobutanoic acid + Thiamin diphosphate <=> 2-Methyl-1-hydroxypropyl-ThPP + CO2 (R07599, EC 1.2.4.4). Catalysed by 2-oxoisovalerate dehydrogenase E1 component subunit alpha: Pdca_36100, pdhA (Pdca_67450); 2-oxoisovalerate dehydrogenase E1 component subunit beta: Pdca_36110, pdhB (Pdca_67440).
* Links 2-Methyl-1-hydroxypropyl-ThPP + Enzyme N6-(lipoyl)lysine and Thiamin diphosphate + [Dihydrolipoyllysine-residue (2-methylpropanoyl)transferase] S-(2-methylpropanoyl)dihydrolipoyllysine. 2-Methyl-1-hydroxypropyl-ThPP + Enzyme N6-(lipoyl)lysine <=> [Dihydrolipoyllysine-residue (2-methylpropanoyl)transferase] S-(2-methylpropanoyl)dihydrolipoyllysine + Thiamin diphosphate (R07600, EC 1.2.4.4). Catalysed by 2-oxoisovalerate dehydrogenase E1 component subunit alpha: Pdca_36100, pdhA; 2-oxoisovalerate dehydrogenase E1 component subunit beta: Pdca_36110, pdhB.
* Links Thiamin diphosphate + 4-Methyl-2-oxopentanoate and 3-Methyl-1-hydroxybutyl-ThPP. 4-Methyl-2-oxopentanoate + Thiamin diphosphate <=> 3-Methyl-1-hydroxybutyl-ThPP + CO2 (R07601, EC 1.2.4.4). Catalysed by 2-oxoisovalerate dehydrogenase E1 component subunit alpha: Pdca_36100, pdhA; 2-oxoisovalerate dehydrogenase E1 component subunit beta: Pdca_36110, pdhB.
* Links 3-Methyl-1-hydroxybutyl-ThPP + Enzyme N6-(lipoyl)lysine and Thiamin diphosphate + [Dihydrolipoyllysine-residue (2-methylpropanoyl)transferase] S-(3-methylbutanoyl)dihydrolipoyllysine. 3-Methyl-1-hydroxybutyl-ThPP + Enzyme N6-(lipoyl)lysine <=> [Dihydrolipoyllysine-residue (2-methylpropanoyl)transferase] S-(3-methylbutanoyl)dihydrolipoyllysine + Thiamin diphosphate (R07602, EC 1.2.4.4). Catalysed by 2-oxoisovalerate dehydrogenase E1 component subunit alpha: Pdca_36100, pdhA; 2-oxoisovalerate dehydrogenase E1 component subunit beta: Pdca_36110, pdhB.
* Links Thiamin diphosphate + (S)-3-Methyl-2-oxopentanoic acid and 2-Methyl-1-hydroxybutyl-ThPP. (S)-3-Methyl-2-oxopentanoic acid + Thiamin diphosphate <=> 2-Methyl-1-hydroxybutyl-ThPP + CO2 (R07603, EC 1.2.4.4). Catalysed by 2-oxoisovalerate dehydrogenase E1 component subunit alpha: Pdca_36100, pdhA; 2-oxoisovalerate dehydrogenase E1 component subunit beta: Pdca_36110, pdhB.
* Links 2-Methyl-1-hydroxybutyl-ThPP + Enzyme N6-(lipoyl)lysine and Thiamin diphosphate + [Dihydrolipoyllysine-residue (2-methylpropanoyl)transferase] S-(2-methylbutanoyl)dihydrolipoyllysine. 2-Methyl-1-hydroxybutyl-ThPP + Enzyme N6-(lipoyl)lysine <=> [Dihydrolipoyllysine-residue (2-methylpropanoyl)transferase] S-(2-methylbutanoyl)dihydrolipoyllysine + Thiamin diphosphate (R07604, EC 1.2.4.4). Catalysed by 2-oxoisovalerate dehydrogenase E1 component subunit alpha: Pdca_36100, pdhA; 2-oxoisovalerate dehydrogenase E1 component subunit beta: Pdca_36110, pdhB.
* [Dihydrolipoyllysine-residue succinyltransferase] S-succinyldihydrolipoyllysine => Succinyl-CoA + Enzyme N6-(dihydrolipoyl)lysine. Succinyl-CoA + Enzyme N6-(dihydrolipoyl)lysine <=> CoA + [Dihydrolipoyllysine-residue succinyltransferase] S-succinyldihydrolipoyllysine (R02570, EC 2.3.1.61). Catalysed by multifunctional 2-oxoglutarate metabolism enzyme: kgd.

The pathway described above: Lipoic acid metabolism - Pseudonocardia autotrophica
KEGG pathway paut00785
Class: Metabolism > Metabolism of cofactors and vitamins

[Modules complete in this genome]
* Glycine cleavage system (M00621)
* Pyruvate oxidation, pyruvate => acetyl-CoA (M00307)
* Lipoic acid biosynthesis, plants and bacteria, octanoyl-ACP => dihydrolipoyl-E2/H (M00881)
